Acetyl-CoA biosynthesis in Pseudideonella sakaiensis

Class: Metabolic intermediate biosynthesis. Proteins placed by automatic annotation (unreviewed entries).

Sub-pathway: acetyl-CoA from acetate
Step 1 of 2: acetate kinase (EC 2.7.2.1). Genes: ackA (ISF6_3956, A0A0K8NUW7), ackA (ISF6_4535, A0A0K8NWP0)
  acetate + ATP = acetyl phosphate + ADP [RHEA:11352]
